Protein neddylation in Talaromyces islandicus

Class: Protein modification. Proteins placed by automatic annotation (unreviewed entries).

Other members. Genes: PISL3812_01254 (A0A0U1LLM4), PISL3812_01566 (A0A0U1LMH4)
